Protoheme biosynthesis in Streptomyces natalensis ATCC 27448

Class: Porphyrin-containing compound metabolism. Proteins placed by automatic annotation (unreviewed entries).

Member: coproporphyrinogen III oxidase (coproporphyrin-forming) (EC 1.3.3.15). Genes: SNA_30660 (A0A0D7CFN4)
  coproporphyrinogen III + 3 O2 = coproporphyrin III + 3 H2O2 [RHEA:43436]
Member: coproporphyrin ferrochelatase (EC 4.99.1.9). Genes: cpfC (SNA_31520, A0A0D7CEY6)
  Fe-coproporphyrin III + 2 H(+) = coproporphyrin III + Fe(2+) [RHEA:49572]
